Ubiquinone and other terpenoid-quinone biosynthesis in Brucella oryzae
Subsystem of 335286.3 (emmamglass/ProbioticsAndWomensHealth), a genome-scale metabolic model of Brucella oryzae. It holds 21 reactions and 37 genes.
The model file names no subsystems; reactions are grouped by the subsystem or pathway that their identifiers have in BiGG, VMH, KEGG or MetaCyc, so a group may be only a fragment of its pathway.
The model names genes by KEGG entries, such as ngl:RG1141_CH33320. These are probably homologs, not this organism's own genes.

reaction | equation | compartment | EC | gene rule | PMID
rxn37937_c: Tyrosine Transaminase | L-Tyrosine + 2-Oxoglutarate <=> p-hydroxyphenylpyruvate + L-Glutamate | cytosol | 2.6.1.1, 2.6.1.5, 2.6.1.57 | ngl:RG1141_CH33320 or auw:AURUGA1_01398 or kcr:Kcr_1206 or oan:Oant_0993 or pmut:DPM13_18890 or oan:Oant_2648 or oan:Oant_1672 | -
rxn32357_c: R05614 | 2-Octaprenyl-3-methyl-5-hydroxy-6-methoxy-1,4-benzoquinone + S-Adenosyl-L-methionine <=> Ubiquinone-8 + S-Adenosyl-homocysteine + 3 H+ | cytosol | 2.1.1.64 | dori:FH5T_20365 or atm:ANT_31470 or oan:Oant_1033 or bme:BMEI0923 or smic:SmB9_01570 | -
rxn03395_c: S-Adenosyl-L-Methionine:3-(All-Trans-Octaprenyl)Benzene-1,2-Diol 2-O-Methyltransferase | 2-Octaprenyl-6-hydroxyphenol + S-Adenosyl-L-methionine <=> 2-Octaprenyl-6-methoxyphenol + S-Adenosyl-homocysteine + H+ | cytosol | 2.1.1.222 | dori:FH5T_20365 or atm:ANT_31470 or oan:Oant_1033 or bme:BMEI0923 or smic:SmB9_01570 | -
rxn33220_c: S-Adenosyl-L-Methionine:3-Polyprenylcatechol 1-O-Methyltransferase; | 3-Polyprenylcatechol + S-Adenosyl-L-methionine <=> 2-Polyprenyl-6-methoxyphenol + S-Adenosyl-homocysteine + H+ | cytosol | 2.1.1.-, 2.1.1.222 | dori:FH5T_20365 or atm:ANT_31470 or oan:Oant_1033 or bme:BMEI0923 or smic:SmB9_01570 | -
rxn15785_c: R08781 | 2-Polyprenyl-3-methyl-5-hydroxy-6-methoxy-1,4-benzoquinone + S-Adenosyl-L-methionine <=> Q + S-Adenosyl-homocysteine | cytosol | 2.1.1.114, 2.1.1.64 | dori:FH5T_20365 or atm:ANT_31470 or oan:Oant_1033 or bme:BMEI0923 or smic:SmB9_01570 | -
rxn15783_c: R08774 | 2-Polyprenyl-6-methoxy-1,4-benzoquinone + S-Adenosyl-L-methionine <=> 2-Polyprenyl-3-methyl-6-methoxy-1,4-benzoquinone + S-Adenosyl-homocysteine + H+ | cytosol | 2.1.1.201 | leb:G7066_02485 or abat:CFX1CAM_1193 or noa:BKM31_30200 or oan:Oant_1317 | -
rxn06831_c: S-Adenosyl-L-Methione:Demethylmenaquinone Methyltransferase | 2dmmq7 + S-Adenosyl-L-methionine <=> S-Adenosyl-homocysteine + H+ + mql7 | cytosol | 2.1.1.163 | leb:G7066_02485 or abat:CFX1CAM_1193 or noa:BKM31_30200 or oan:Oant_1317 | -
rxn16584_c: S-adenosyl-L-methione:demethylmenaquinol methyltransferase | Demethylmenaquinol + S-Adenosyl-L-methionine <=> S-Adenosyl-homocysteine + H+ + Menaquinol | cytosol | 2.1.1.163 | leb:G7066_02485 or abat:CFX1CAM_1193 or noa:BKM31_30200 or oan:Oant_1317 | -
rxn11156_c: Nadh:Menaquinone Oxidoreductase | mql7 + NADH + H+ <=> Menaquinol + NAD | cytosol | 1.6.5.2 | pact:CA264_10595 or dat:HRM2_16600 or mpw:MPR_3659 or rsp:RSP_3025 or oan:Oant_2136 or esj:SJ05684_b55300 or sxi:SXIM_24740 | -
rxn15782_c: R08773 | O2 + 2-Polyprenyl-6-methoxyphenol <=> 2-Polyprenyl-6-methoxy-1,4-benzoquinone + H2O | cytosol | 1.14.13.- | oan:Oant_0957 or oan:Oant_3635 | -
rxn03397_c | 2-Octaprenyl-6-methoxy-1,4-benzoquinone + S-Adenosyl-L-methionine => 2-Octaprenyl-3-methyl-6-methoxy-1,4-benzoquinone + S-Adenosyl-homocysteine + H+ | cytosol | 2.1.1.201 | leb:G7066_02485 or abat:CFX1CAM_1193 or noa:BKM31_30200 or oan:Oant_1317 | -
rxn04674_c: rxn04674 | Demethylphylloquinone + S-Adenosyl-L-methionine => Vitamin K1 + S-Adenosyl-homocysteine + H+ | cytosol | 2.1.1.163 | leb:G7066_02485 or abat:CFX1CAM_1193 or noa:BKM31_30200 or oan:Oant_1317 | -
rxn33766_c: 4-hydroxy-3-polyprenylbenzoate carboxy-lyase | 2-Polyprenylphenol + CO2 <=> 4-Hydroxy-3-polyprenylbenzoate + H+ | cytosol | 4.1.1.- | oan:Oant_3118 or oan:Oant_3119 | -
rxn11643_c: Polyisopentenylpyrolinate:4-hydroxybenzoate nonaprenyltransferase | Polyprenyl diphosphate + 4-Hydroxybenzoate <=> PPi + H+ + 4-Hydroxy-3-polyprenylbenzoate | cytosol | 2.5.1.-, 2.5.1.39 | oah:DR92_2411 or frm:BBG19_1415 | -
rxn25494_c: 1,4-dihydroxy-2-naphthoyl-CoA hydrolase | 1,4-Dihydroxy-2-naphthoyl-CoA + H2O => 1-4-Dihydroxy-2-naphthoate + CoA + H+ | cytosol | 3.1.2.28 | hba:Hbal_0809 | -
rxn23800_c: RXN-2562 | delta-Tocopherol + S-Adenosyl-L-methionine => beta-Tocopherol + S-Adenosyl-homocysteine + H+ | cytosol | 2.1.1.95 | gei:GEI7407_0067 or let:O77CONTIG1_00395 | -
rxn27334_c: S-adenosyl-L-methionine:gamma-tocopherol 5-O-methyltransferase | gamma-Tocopherol + S-Adenosyl-L-methionine => Vitamin E + S-Adenosyl-homocysteine + H+ | cytosol | 2.1.1.95 | gei:GEI7407_0067 or let:O77CONTIG1_00395 | -
rxn23797_c: R07501 | 2-Methyl-6-phytylquinol + S-Adenosyl-L-methionine => 2,3-Dimethyl-5-phytylquinol + S-Adenosyl-homocysteine + H+ | cytosol | 2.1.1.-, 2.1.1.295 | tar:TALC_00982 | -
rxn00965_c: 4-Hydroxybenzoyl-CoA hydrolase | 4-Hydroxybenzoyl-CoA + H2O => CoA + H+ + 4-Hydroxybenzoate | cytosol | 3.1.2.23 | prq:CYG50_13610 or axe:P40_15100 or pfg:AB870_03390 | -
rxn03893_c: All-Trans-Octaprenyl-Diphosphate:4-Hydroxybenzoate 3-Octaprenyltransferase | 4-Hydroxybenzoate + Farnesylfarnesylgeraniol => 3-Octaprenyl-4-hydroxybenzoate + PPi + H+ | cytosol | 2.5.1.-, 2.5.1.39 | oah:DR92_2411 or frm:BBG19_1415 | -
rxn20471_c: (1R,6R)-6-hydroxy-2-succinylcyclohexa-2,4-diene-1-carboxylate hydrolyase (2-succinylbenzoate-forming) | SHCHC => Succinylbenzoate + H2O | cytosol | 4.2.1.113 | lfr:LC40_1048 | -